EMBL GEMs Caldanaerobius fijiensis DSM 17918: Fatty Acid Metabolism
Organism: Caldanaerobius fijiensis DSM 17918
3 reactions.
The model file names no subsystems; reactions are grouped by the subsystem or pathway that their identifiers have in BiGG, VMH, KEGG or MetaCyc, so a group may be only a fragment of its pathway.

1. Palmitoyl CoA desaturase  n C160CoA   n C161CoA (DESAT16), EC 1.14.19.1
   H+ + Nicotinamide adenine dinucleotide phosphate - reduced + O2 + Palmitoyl-CoA (n-C16:0CoA) → 2 H2O + Hexadecenoyl-CoA (n-C16:1CoA) + Nicotinamide adenine dinucleotide phosphate  (cytosol)

2. Stearoyl CoA desaturase  n C180CoA   n C181CoA (DESAT18), EC 1.14.19.1
   H+ + Nicotinamide adenine dinucleotide phosphate - reduced + O2 + Stearoyl-CoA (n-C18:0CoA) → 2 H2O + Nicotinamide adenine dinucleotide phosphate + Octadecenoyl-CoA (n-C18:1CoA)  (cytosol)

3. FAO10
   ATP + 9 Coenzyme A + 7 Flavin adenine dinucleotide oxidized + 8 H2O + 8 Nicotinamide adenine dinucleotide + Octadecenoate (n-C18:1) → 9 Acetyl-CoA + AMP + 7 Flavin adenine dinucleotide reduced + 8 H+ + 8 Nicotinamide adenine dinucleotide - reduced + Diphosphate  (cytosol)